MapMan bin: Cell wall organisation > hemicellulose > heteromannan > modification and degradation > endo-beta-1,4-mannanase
Species: Oryza sativa Kitaake
Database: MapMan bin assignment (PLAZA 5.0)
Identifier: 21.2.3.2.2
Parent bin: Cell wall organisation > hemicellulose > heteromannan > modification and degradation

Genes assigned to this bin (9):
OsKitaake03g399500 OsKitaake02g345600 OsKitaake11g009500 OsKitaake06g130800 OsKitaake03g399600 OsKitaake01g322900 OsKitaake12g013400 OsKitaake05g113300 OsKitaake01g269900
